Organism: Klebsiella pneumoniae sub pneumoniae MGH 78578 ATCC 700721, genome GCF_000016305.1 (Gammaproteobacteria); 6 of 8 orthologous groups of one pathway present.

- UbiE, Ubiquinone/menaquinone biosynthesis C-methylase UbiE/MenG (COG2226): KPN_RS01200 (WP_011977684.1, 256 aa), KPN_RS01215 (WP_002889685.1, 240 aa), KPN_RS04320 (WP_004142100.1, 251 aa), KPN_RS12605 (WP_015958653.1, 264 aa), KPN_RS23320 (WP_002883421.1, 251 aa)
- BioF, 7-keto-8-aminopelargonate synthetase (COG0156; EC 2.3.1.47): KPN_RS04315 (WP_012068476.1, 385 aa), KPN_RS21375 (WP_002922462.1, 397 aa)
- BioA, Adenosylmethionine-8-amino-7-oxononanoate aminotransferase (COG0161; EC 2.6.1.62): KPN_RS04305 (WP_012068475.1, 429 aa)
- BioD, Dethiobiotin synthetase (COG0132; EC 6.3.3.3): KPN_RS04325 (WP_002895648.1, 240 aa), KPN_RS08455 (WP_002903703.1, 231 aa)
- BioB, Biotin synthase (COG0502; EC 2.8.1.6): KPN_RS04310 (WP_002895580.1, 346 aa)
- BirA2, Biotin-protein ligase (COG0340; EC 6.3.4.15): KPN_RS23435 (WP_002883521.1, 320 aa)
Not found in this genome: CypX (COG2124), BioW (COG1424)

Pathway or system: Biotin biosynthesis.
